One subsystem of AGORA2 Lachnospiraceae nov ERR2221266, a genome-scale metabolic model of Lachnospiraceae nov ERR2221266, version 2.01: 6 reactions and 1 gene.
Reactions are grouped by the subsystem they have in other AGORA2 strains.

1. Cobinamide adenyltransferase, EC 2.5.1.17
   ATP + Cobinamide + H+ <=> Adenosyl cobinamide + triphosphate(5-)  (cytoplasm)
   MetaNetX MNXR81868

2. Adenosyl cobinamide kinase, EC 2.7.1.156
   Adenosyl cobinamide + ATP => Adenosyl cobinamide phosphate + ADP + H+  (cytoplasm)
   MetaNetX MNXR81559

3. Adenosyl cobinamide phosphate guanyltransferase, EC 2.7.1.156
   Adenosyl cobinamide phosphate + GTP + H+ => Adenosine-GDP-cobinamide + Diphosphate  (cytoplasm)
   MetaNetX MNXR356

4. Adenosylcobalamin 5-phosphate synthase, EC 3.1.3.73
   Adenosine-GDP-cobinamide + N1-(alpha-D-ribosyl)-5,6-dimethylbenzimidazole => Adenosylcobalamin + GMP + H+  (cytoplasm)
   MetaNetX MNXR81563

5. Oxygen Independent coproporphyrinogen-III oxidase, EC 1.3.99.22
   2 S-Adenosyl-L-methionine + Coproporphyrinogen III => 2 CO2 + 2 5-Deoxyadenosine + 2 L-methionine + Protoporphyrinogen IX  (cytoplasm)
   MetaNetX MNXR1273

6. alpha-ribazole 5-phosphate phosphatase, EC 3.1.3.-
   N1-(5-Phospho-alpha-D-ribosyl)-5,6-dimethylbenzimidazole + H2O => phosphate + N1-(alpha-D-ribosyl)-5,6-dimethylbenzimidazole  (cytoplasm)
   Genes: ERR2221266.contigs.RAST.CDS.193
   MetaNetX MNXR4671

Subsystem: Vitamin B12 metabolism